ECM-receptor interaction - Pollicipes pollicipes (gooseneck barnacle)
KEGG pathway ppoi04512
Organism: Pollicipes pollicipes (gooseneck barnacle) (Eukaryotes > Animals > other Arthropods > Crustaceans)
Projected from a reference pathway through KEGG orthologs, so not all of it need apply to this organism.
Class: Environmental Information Processing > Signaling molecules and interaction

The extracellular matrix (ECM) consists of a complex mixture of structural and functional macromolecules and serves an important role in tissue and organ morphogenesis and in the maintenance of cell and tissue structure and function. Specific interactions between cells and the ECM are mediated by transmembrane molecules, mainly integrins and perhaps also proteoglycans, CD36, or other cell-surface-associated components. These interactions lead to a direct or indirect control of cellular activities such as adhesion, migration, differentiation, proliferation, and apoptosis. In addition, integrins function as mechanoreceptors and provide a force-transmitting physical link between the ECM and the cytoskeleton. Integrins are a family of glycosylated, heterodimeric transmembrane adhesion receptors that consist of noncovalently bound alpha- and beta-subunits.

Interactions and regulation (reference wiring, genes placed by orthology)
119096281 [COL4A]/119096339 [COL4A]/119109288 [COL4A] activates 119096235 [ITGB1] group (119096235 [ITGB1], 119096353 [ITGB1], 119096700 [ITGB1], 119106191 [ITGB1], 119109900 [ITGB1], 119109901 [ITGB1], 119109902 [ITGB1]).
LanB1/119105747 [LAMA1_2] activates 119096235 [ITGB1] group.
119096281 [COL4A]/119096339 [COL4A]/119109288 [COL4A] activates 119096235 [ITGB1] group.
LanB1/119105747 [LAMA1_2] activates 119096235 [ITGB1] group.
LanB1/119105747 [LAMA1_2] activates 119096235 [ITGB1] group.
119101004 [THBS2S]/119102440 [THBS2S]/119102562 [THBS2S] activates 119096235 [ITGB1] group.
119096281 [COL4A]/119096339 [COL4A]/119109288 [COL4A] activates 119096235 [ITGB1] group.
119096281 [COL4A]/119096339 [COL4A]/119109288 [COL4A] activates 119096235 [ITGB1] group.
LanB1/119105747 [LAMA1_2] activates 119096235 [ITGB1] group.
119101004 [THBS2S]/119102440 [THBS2S]/119102562 [THBS2S] activates 119096436 [ITGAV].
119096281 [COL4A]/119096339 [COL4A]/119109288 [COL4A] activates 119096235 [ITGB1] group.
119096281 [COL4A]/119096339 [COL4A]/119109288 [COL4A] activates 119096235 [ITGB1] group.
LanB1/119105747 [LAMA1_2] activates 119096235 [ITGB1] group.
119096281 [COL4A]/119096339 [COL4A]/119109288 [COL4A] activates 119096436 [ITGAV].
LanB1/119105747 [LAMA1_2] activates 119096436 [ITGAV].
LanB1/119105747 [LAMA1_2] activates 119113086 [DAG1].
119097267 [AGRN] activates 119113086 [DAG1].
LanB1/119105747 [LAMA1_2] activates 119096235 [ITGB1] group.

Genes
119101004: cartilage oligomeric matrix protein-like [K04659]
119102440: cartilage oligomeric matrix protein-like isoform X1 [K04659]
119102562: LOW QUALITY PROTEIN: cartilage oligomeric matrix protein-like [K04659]
LanB1 (119111761): laminin, beta 1 [K05636]
119105747: laminin, alpha 1/2 [K05637]
119096235: integrin beta-PS-like isoform X1 [K05719]
119096353: integrin beta-PS-like isoform X1 [K05719]
119096700: integrin beta pat-3-like [K05719]
119106191: uncharacterized protein LOC119106191 [K05719]
119109900: integrin beta-PS-like [K05719]
119109901: integrin beta-PS-like [K05719]
119109902: integrin beta-PS-like [K05719]
119096281: collagen alpha-1(IV) chain-like [K06237]
119096339: collagen alpha-2(IV) chain-like isoform X1 [K06237]
119109288: LOW QUALITY PROTEIN: collagen alpha-5(IV) chain-like [K06237]
119097267: agrin [K06254]
119113086: dystroglycan-like [K06265]
119096436: integrin alpha pat-2-like [K06487]
